A KEGG organism pathway
Organism: Sulfitobacter pontiacus (Prokaryotes > Bacteria > Alphaproteobacteria > Sulfitobacter)
Projected from a reference pathway through KEGG orthologs, so not all of it need apply to this organism.
Only part of this genome's gene assignments is listed here.

## Reaction sequence 1
(1) UDP-N-acetyl-alpha-D-glucosamine => UDP-N-acetyl-2-amino-2-deoxy-D-glucuronate. UDP-N-acetyl-alpha-D-glucosamine + 2 NAD+ + H2O <=> UDP-N-acetyl-2-amino-2-deoxy-D-glucuronate + 2 NADH + 2 H+ (R00421, EC 1.1.1.136). Catalysed by UDP-N-acetyl-D-glucosamine/UDP-N-acetyl-D-galactosamine dehydrogenase: tviB (G6548_17110).
(2) UDP-N-acetyl-2-amino-2-deoxy-D-glucuronate => UDP-2-acetamido-2-deoxy-alpha-D-ribo-hex-3-uluronate. UDP-N-acetyl-2-amino-2-deoxy-D-glucuronate + NAD+ <=> UDP-2-acetamido-2-deoxy-alpha-D-ribo-hex-3-uluronate + NADH + H+ (R10140, EC 1.1.1.335). Catalysed by UDP-N-acetyl-2-amino-2-deoxyglucuronate dehydrogenase: G6548_17115.
(3) UDP-2-acetamido-2-deoxy-alpha-D-ribo-hex-3-uluronate => UDP-2-acetamido-3-amino-2,3-dideoxy-alpha-D-glucuronate. UDP-2-acetamido-2-deoxy-alpha-D-ribo-hex-3-uluronate + L-Glutamate <=> UDP-2-acetamido-3-amino-2,3-dideoxy-alpha-D-glucuronate + 2-Oxoglutarate (R10141, EC 2.6.1.98). Catalysed by UDP-2-acetamido-2-deoxy-ribo-hexuluronate aminotransferase: G6548_17125.
(4) UDP-2-acetamido-3-amino-2,3-dideoxy-alpha-D-glucuronate => UDP-2,3-diacetamido-2,3-dideoxy-alpha-D-glucuronate. Acetyl-CoA + UDP-2-acetamido-3-amino-2,3-dideoxy-alpha-D-glucuronate <=> CoA + UDP-2,3-diacetamido-2,3-dideoxy-alpha-D-glucuronate (R10100, EC 2.3.1.201). Catalysed by UDP-2-acetamido-3-amino-2,3-dideoxy-glucuronate N-acetyltransferase: G6548_17120.
(5) UDP-2,3-diacetamido-2,3-dideoxy-alpha-D-glucuronate <=> UDP-2,3-diacetamido-2,3-dideoxy-alpha-D-mannuronate (R09600, EC 5.1.3.23). Catalysed by UDP-GlcNAc3NAcA epimerase: wecB (G6548_17145).

## Reaction sequence 2
(1) D-Glucose 1-phosphate => dTDP-glucose. dTTP + D-Glucose 1-phosphate <=> Diphosphate + dTDP-glucose (R02328, EC 2.7.7.24). Catalysed by glucose-1-phosphate thymidylyltransferase: rfbA (G6548_17185).
(2) dTDP-glucose => dTDP-4-oxo-6-deoxy-D-glucose. dTDP-glucose <=> dTDP-4-oxo-6-deoxy-D-glucose + H2O (R06513, EC 4.2.1.46). Catalysed by dTDP-glucose 4,6-dehydratase: rfbB (G6548_17175).
(3) dTDP-4-oxo-6-deoxy-D-glucose <=> dTDP-4-dehydro-beta-L-rhamnose (R06514, EC 5.1.3.13). Catalysed by dTDP-4-dehydrorhamnose 3,5-epimerase: rfbC (G6548_17170).
(4) dTDP-4-dehydro-beta-L-rhamnose => dTDP-L-rhamnose. dTDP-L-rhamnose + NADP+ <=> dTDP-4-dehydro-beta-L-rhamnose + NADPH + H+ (R02777, EC 1.1.1.133). Catalysed by dTDP-4-dehydrorhamnose reductase: rfbD (G6548_17180).

## Reaction sequence 3
(1) GDP-mannose => GDP-4-dehydro-6-deoxy-D-mannose. GDP-mannose <=> GDP-4-dehydro-6-deoxy-D-mannose + H2O (R00888, EC 4.2.1.47). Catalysed by GDPmannose 4,6-dehydratase: gmd (G6548_14610).
(2) GDP-4-dehydro-6-deoxy-D-mannose => GDP-L-fucose. GDP-L-fucose + NADP+ <=> GDP-4-dehydro-6-deoxy-D-mannose + NADPH + H+ (R05692, EC 1.1.1.271). Catalysed by GDP-L-fucose synthase: G6548_14615.

## Reaction sequence 4 (genes listed for only part of it)
(1) D-Ribulose 5-phosphate <=> D-Arabinose 5-phosphate. D-Arabinose 5-phosphate <=> D-Ribulose 5-phosphate (R01530, EC 5.3.1.13). Catalysed by arabinose-5-phosphate isomerase: G6548_01515.
(2) D-Arabinose 5-phosphate => 3-Deoxy-D-manno-octulosonate 8-phosphate. 3-Deoxy-D-manno-octulosonate 8-phosphate + Orthophosphate <=> Phosphoenolpyruvate + D-Arabinose 5-phosphate + H2O (R03254, EC 2.5.1.55). Catalysed by 2-dehydro-3-deoxyphosphooctonate aldolase (KDO 8-P synthase): kdsA (G6548_12700).
(3) 3-Deoxy-D-manno-octulosonate 8-phosphate => 3-Deoxy-D-manno-octulosonate. Reaction R03350.
(4) 3-Deoxy-D-manno-octulosonate => CMP-3-deoxy-D-manno-octulosonate. CTP + 3-Deoxy-D-manno-octulosonate <=> Diphosphate + CMP-3-deoxy-D-manno-octulosonate (R03351, EC 2.7.7.38). Catalysed by 3-deoxy-manno-octulosonate cytidylyltransferase (CMP-KDO synthetase): G6548_01575.

## Further reactions
UDP-glucose => UDP-glucuronate. UDP-glucose + H2O + 2 NAD+ <=> UDP-glucuronate + 2 NADH + 2 H+ (R00286, EC 1.1.1.22). Catalysed by UDPglucose 6-dehydrogenase: G6548_01340.
UDP-N-acetyl-D-galactosamine => UDP-N-acetyl-D-galactosaminuronic acid. UDP-N-acetyl-D-galactosamine + 2 NAD+ + H2O <=> UDP-N-acetyl-D-galactosaminuronic acid + 2 NADH + 2 H+ (R06894, EC 1.1.1.-). Catalysed by UDP-N-acetyl-D-glucosamine/UDP-N-acetyl-D-galactosamine dehydrogenase: tviB.
D-Mannose 1-phosphate <=> GDP-mannose. GTP + D-Mannose 1-phosphate <=> Diphosphate + GDP-mannose (R00885, EC 2.7.7.13). Catalysed by mannose-1-phosphate guanylyltransferase / mannose-6-phosphate isomerase: G6548_14620.
D-Glucose 1-phosphate <=> UDP-glucose. UTP + D-Glucose 1-phosphate <=> Diphosphate + UDP-glucose (R00289, EC 2.7.7.9). Catalysed by UTP--glucose-1-phosphate uridylyltransferase: galU (G6548_01570).
N-Acetyl-alpha-D-glucosamine 1-phosphate => UDP-N-acetyl-alpha-D-glucosamine. UTP + N-Acetyl-alpha-D-glucosamine 1-phosphate <=> Diphosphate + UDP-N-acetyl-alpha-D-glucosamine (R00416, EC 2.7.7.23). Catalysed by bifunctional UDP-N-acetylglucosamine pyrophosphorylase / glucosamine-1-phosphate N-acetyltransferase: glmU (G6548_11275).

Name of this pathway: O-Antigen nucleotide sugar biosynthesis - Sulfitobacter pontiacus
KEGG pathway spot00541
Class: Metabolism > Glycan biosynthesis and metabolism

## Modules complete in this genome
dTDP-L-Rha biosynthesis, Glc-1P => dTDP-L-Rha (M00793)
GDP-L-Fuc biosynthesis, GDP-Man => GDP-L-Fuc (M01016)
UDP-ManNAc3NAcA biosynthesis, UDP-GlcNAc => UDP-ManNAc3NAcA (M01035)
